Cell wall organisation > hemicellulose > arabinogalactan > biosynthesis > beta-1,6-galactosyltransferase
Trifolium pratense, MapMan bin assignment (PLAZA 5.0)

Identifier: 21.2.5.1.2
Parent bin: Cell wall organisation > hemicellulose > arabinogalactan > biosynthesis

Genes assigned to this bin (1):
- TPR.G17216
